A KEGG organism pathway
Organism: Chlorella variabilis (Eukaryotes > Plants > Green algae > Trebouxiophyceae)
Derived from the reference map by orthology, which does not show that the pathway is active here.

Reaction sequence 1 (genes listed for only part of it):
1. D-Mannose => D-Mannose 6-phosphate. ATP + D-Mannose <=> ADP + D-Mannose 6-phosphate (R01326, EC 2.7.1.1). Catalysed by hexokinase: CHLNCDRAFT_135795.
2. D-Mannose 6-phosphate <=> D-Mannose 1-phosphate. Reaction R01818. No gene is listed for this step.
3. D-Mannose 1-phosphate => GDP-mannose. GTP + D-Mannose 1-phosphate <=> Diphosphate + GDP-mannose (R00885, EC 2.7.7.13). Catalysed by mannose-1-phosphate guanylyltransferase: CHLNCDRAFT_133102.

Further reactions:
D-Fructose 6-phosphate <=> D-Mannose 6-phosphate. D-Mannose 6-phosphate <=> D-Fructose 6-phosphate (R00772, EC 5.3.1.8). Catalysed by mannose-6-phosphate isomerase: CHLNCDRAFT_139231.
D-Fructose => D-Fructose 6-phosphate. ATP + D-Fructose <=> ADP + D-Fructose 6-phosphate (R00760, EC 2.7.1.1). Catalysed by hexokinase: CHLNCDRAFT_135795.
D-Fructose 6-phosphate => D-Fructose 1,6-bisphosphate. ATP + D-Fructose 6-phosphate <=> ADP + D-Fructose 1,6-bisphosphate (R00756, EC 2.7.1.11). Catalysed by 6-phosphofructokinase 1: CHLNCDRAFT_145205, CHLNCDRAFT_29590, CHLNCDRAFT_29926.
D-Fructose 1,6-bisphosphate => D-Fructose 6-phosphate. D-Fructose 1,6-bisphosphate + H2O <=> D-Fructose 6-phosphate + Orthophosphate (R00762, EC 3.1.3.11). Catalysed by fructose-1,6-bisphosphatase I: CHLNCDRAFT_56257, CHLNCDRAFT_57654.
D-Fructose 6-phosphate <=> D-Fructose 1,6-bisphosphate. Diphosphate + D-Fructose 6-phosphate <=> Orthophosphate + D-Fructose 1,6-bisphosphate (R00764, EC 2.7.1.90). Catalysed by diphosphate-dependent phosphofructokinase: CHLNCDRAFT_34452.
D-Fructose 1,6-bisphosphate <=> D-Glyceraldehyde 3-phosphate. D-Fructose 1,6-bisphosphate <=> Glycerone phosphate + D-Glyceraldehyde 3-phosphate (R01068, EC 4.1.2.13). Catalysed by fructose-bisphosphate aldolase, class I: CHLNCDRAFT_37179, CHLNCDRAFT_48836, CHLNCDRAFT_59826.
D-Glyceraldehyde 3-phosphate <=> Glycerone phosphate (R01015, EC 5.3.1.1). Catalysed by triosephosphate isomerase (TIM): CHLNCDRAFT_36334, CHLNCDRAFT_56246.
D-Fructose 1-phosphate <=> Glycerone phosphate + D-Glyceraldehyde (R02568, EC 4.1.2.13). Catalysed by fructose-bisphosphate aldolase, class I: CHLNCDRAFT_37179, CHLNCDRAFT_48836, CHLNCDRAFT_59826.
1,4-beta-D-Mannan => D-Mannose. 1,4-beta-D-Mannan + (n-1) H2O <=> n D-Mannose (R01332, EC 3.2.1.78). Catalysed by mannan endo-1,4-beta-mannosidase: CHLNCDRAFT_136075, CHLNCDRAFT_137118, CHLNCDRAFT_137119, CHLNCDRAFT_142015, CHLNCDRAFT_142964, CHLNCDRAFT_49839, CHLNCDRAFT_52718.
D-Sorbitol <=> D-Fructose. D-Sorbitol + NAD+ <=> D-Fructose + NADH + H+ (R00875, EC 1.1.1.14). Catalysed by L-iditol 2-dehydrogenase: CHLNCDRAFT_30796.

Name of this pathway: Fructose and mannose metabolism - Chlorella variabilis
KEGG pathway cvr00051
Class: Metabolism > Carbohydrate metabolism
